Redox Metabolism in Cryobacterium arcticum PAMC 27867
Subsystem of EMBL GEMs Cryobacterium arcticum PAMC 27867, a genome-scale metabolic model of Cryobacterium arcticum PAMC 27867. It holds 3 reactions and 4 genes.
The model file names no subsystems; reactions are grouped by the subsystem or pathway that their identifiers have in BiGG, VMH, KEGG or MetaCyc, so a group may be only a fragment of its pathway.

1. Aldehyde dehydrogenase  formaldehyde  NAD, EC 1.2.1.46
   Formaldehyde + H2O + NAD+ => Formate + 2 H+ + NADH  (cytosol)
   Genes: WP_066594050.1 or WP_066596432.1 or WP_066597883.1

2. BMNMSHS
   Mycothiol (reduced) + Bimane => 2 H+ + Bimane conjugated mycothiol (mtb)  (cytosol)

3. Cys-1D-myo-inositol 2-deoxy-D-glucopyranoside synthase
   ATP + L-Cysteine + 1D-myo-inositol 2-deoxy-D-glucopyranoside => AMP + 2 H+ + Diphosphate + Cys-1D-myo-inositol 2-deoxy-D-glucopyranoside  (cytosol)
   Genes: WP_066595384.1